A KEGG organism pathway
Organism: Metapseudomonas otitidis (Prokaryotes > Bacteria > other Gammaproteobacteria > Metapseudomonas)
The steps and any description are KEGG's general ones. This genome's genes are matched to them by orthology.

[Reaction sequence 1]
1. GTP => 2,5-Diamino-6-(5-phospho-D-ribosylamino)pyrimidin-4(3H)-one. GTP + 4 H2O <=> Formate + 2,5-Diamino-6-(5-phospho-D-ribosylamino)pyrimidin-4(3H)-one + 2 Orthophosphate (R00425, EC 3.5.4.25). Catalysed by GTP cyclohydrolase II: ribA (PtoMrB4_08460); 3,4-dihydroxy 2-butanone 4-phosphate synthase / GTP cyclohydrolase II: ribBA-1 (PtoMrB4_08390), ribB (PtoMrB4_20540).
2. 2,5-Diamino-6-(5-phospho-D-ribosylamino)pyrimidin-4(3H)-one => 5-Amino-6-(5'-phosphoribosylamino)uracil. 2,5-Diamino-6-(5-phospho-D-ribosylamino)pyrimidin-4(3H)-one + H2O <=> 5-Amino-6-(5'-phosphoribosylamino)uracil + Ammonia (R03459, EC 3.5.4.26). Catalysed by diaminohydroxyphosphoribosylaminopyrimidine deaminase / 5-amino-6-(5-phosphoribosylamino)uracil reductase: ribD (PtoMrB4_08360).
3. 5-Amino-6-(5'-phosphoribosylamino)uracil => 5-Amino-6-(5'-phospho-D-ribitylamino)uracil. 5-Amino-6-(5'-phospho-D-ribitylamino)uracil + NADP+ <=> 5-Amino-6-(5'-phosphoribosylamino)uracil + NADPH + H+ (R03458, EC 1.1.1.193). Catalysed by diaminohydroxyphosphoribosylaminopyrimidine deaminase / 5-amino-6-(5-phosphoribosylamino)uracil reductase: ribD.
4. 5-Amino-6-(5'-phospho-D-ribitylamino)uracil => 5-Amino-6-(1-D-ribitylamino)uracil. 5-Amino-6-(5'-phospho-D-ribitylamino)uracil + H2O <=> 5-Amino-6-(1-D-ribitylamino)uracil + Orthophosphate (R07280, EC 3.1.3.104). Catalysed by FMN hydrolase / 5-amino-6-(5-phospho-D-ribitylamino)uracil phosphatase: PtoMrB4_01930.
5. New starting compound: D-Ribulose 5-phosphate => L-3,4-Dihydroxybutan-2-one 4-phosphate. D-Ribulose 5-phosphate <=> L-3,4-Dihydroxybutan-2-one 4-phosphate + Formate (R07281, EC 4.1.99.12). Catalysed by 3,4-dihydroxy 2-butanone 4-phosphate synthase / GTP cyclohydrolase II: ribBA-1, ribB.
6. 5-Amino-6-(1-D-ribitylamino)uracil + L-3,4-Dihydroxybutan-2-one 4-phosphate => 6,7-Dimethyl-8-(D-ribityl)lumazine. 5-Amino-6-(1-D-ribitylamino)uracil + L-3,4-Dihydroxybutan-2-one 4-phosphate <=> 6,7-Dimethyl-8-(D-ribityl)lumazine + 2 H2O + Orthophosphate (R04457, EC 2.5.1.78). Catalysed by 6,7-dimethyl-8-ribityllumazine synthase: ribH1 (PtoMrB4_08400).
7. 6,7-Dimethyl-8-(D-ribityl)lumazine => Riboflavin. 2 6,7-Dimethyl-8-(D-ribityl)lumazine <=> Riboflavin + 5-Amino-6-(1-D-ribitylamino)uracil (R00066, EC 2.5.1.9). Catalysed by riboflavin synthase: ribC (PtoMrB4_08380).
8. Riboflavin => FMN. ATP + Riboflavin <=> ADP + FMN (R00549, EC 2.7.1.26). Catalysed by riboflavin kinase / FMN adenylyltransferase: PtoMrB4_10780.
9. FMN => FAD. ATP + FMN <=> Diphosphate + FAD (R00161, EC 2.7.7.2). Catalysed by riboflavin kinase / FMN adenylyltransferase: PtoMrB4_10780.

[Further reactions]
* FMN => Riboflavin. FMN + H2O <=> Riboflavin + Orthophosphate (R00548, EC 3.1.3.102). Catalysed by FMN hydrolase / 5-amino-6-(5-phospho-D-ribitylamino)uracil phosphatase: PtoMrB4_01930.
* FMN => Reduced FMN. Reduced FMN + NAD+ <=> FMN + NADH + H+ (R05705, EC 1.5.1.36). Catalysed by 4-hydroxyphenylacetate 3-hydroxylase, reductase component: PtoMrB4_16910.
* Reduced FMN => Dimethylbenzimidazole. Reduced FMN + Oxygen <=> Dimethylbenzimidazole + D-Erythrose 4-phosphate + H2O (R09083, EC 1.13.11.79). Catalysed by 5,6-dimethylbenzimidazole synthase: PtoMrB4_40760.
* Dimethylallyl phosphate + Reduced FMN => Prenylated FMNH2. Dimethylallyl phosphate + Reduced FMN <=> Prenylated FMNH2 + Orthophosphate (R11225, EC 2.5.1.129). Catalysed by flavin prenyltransferase: ubiX (PtoMrB4_09110).
* FMN => Reduced FMN. Reduced FMN + NADP+ <=> FMN + NADPH + H+ (R05706, EC 1.5.1.38). Catalysed by FMN reductase: msuE (PtoMrB4_37320), PtoMrB4_53820.
* Riboflavin => Reduced riboflavin. Reduced riboflavin + NAD+ <=> Riboflavin + NADH + H+ (R09750, EC 1.5.1.36). Catalysed by 4-hydroxyphenylacetate 3-hydroxylase, reductase component: PtoMrB4_16910.
* FAD => FADH2. FADH2 + NAD+ <=> FAD + NADH + H+ (R09748, EC 1.5.1.36). Catalysed by 4-hydroxyphenylacetate 3-hydroxylase, reductase component: PtoMrB4_16910.
* Dimethylallyl diphosphate => Dimethylallyl phosphate. Dimethylallyl diphosphate + H2O <=> Dimethylallyl phosphate + Orthophosphate (R12896, EC 3.6.1.-). Catalysed by ADP-ribose diphosphatase: aspP (PtoMrB4_50940).

Name of this pathway: Riboflavin metabolism - Metapseudomonas otitidis
KEGG pathway poj00740
Class: Metabolism > Metabolism of cofactors and vitamins

[Modules complete in this genome]
* Riboflavin biosynthesis, plants and bacteria, GTP => riboflavin/FMN/FAD (M00125)
